283686.18 (emmamglass/ProbioticsAndWomensHealth): One carbon pool by folate
Organism: Kosakonia radicincitans
14 reactions and 22 genes.
The model file names no subsystems; reactions are grouped by the subsystem or pathway that their identifiers have in BiGG, VMH, KEGG or MetaCyc, so a group may be only a fragment of its pathway.
Identifiers like krd:A3780_22495 are KEGG genes, often of other species, which seem to stand in for this genome's matching genes.

1. 10-Formyltetrahydrofolate:L-methionyl-tRNA N-formyltransferase (rxn30128_c), EC 2.1.2.9
   10-Formyltetrahydrofolate + L-Methionyl-tRNA <-> N-Formylmethionyl-tRNA + H+ + Tetrahydrofolate  (cytosol)
   Genes: krd:A3780_22495 or eat:EAT1b_2867 or srg:XF24_00311 or para:BTO02_28405

2. N2-Formyl-N1-(5-phospho-D-ribosyl)glycinamide formyltransferase (rxn35343_c), EC 2.1.2.2
   2 H+ + Tetrahydrofolate + N-Formyl-GAR <-> GAR + H2O + 5-10-Methenyltetrahydrofolate  (cytosol)
   Genes: krd:A3780_13745 or krd:A3780_17015

3. Methenyltetrahydrofolate Cyclohydrolase (rxn35246_c), EC 3.5.4.9
   H+ + 10-Formyltetrahydrofolate <-> H2O + 5-10-Methenyltetrahydrofolate  (cytosol)
   Genes: kor:AWR26_18830

4. Methylenetetrahydrofolate Dehydrogenase (Nadp+) (rxn32777_c), EC 1.5.1.5
   NADPH + 5-10-Methenyltetrahydrofolate <-> NADP + 5-10-Methylenetetrahydrofolate  (cytosol)
   Genes: kor:AWR26_18830

5. 5-Methyltetrahydrofolate:Nad+ Oxidoreductase (rxn35346_c), EC 1.5.1.20
   NADH + H+ + 5-10-Methylenetetrahydrofolate <-> NAD + 5-Methyltetrahydrofolate  (cytosol)
   Genes: krd:A3780_25325 or bbar:RHAL1_02630

6. 5,10-methylenetetrahydrofolate reductase (FADH)-(NADP) (rxn31870_c), EC 1.5.1.20
   NADPH + H+ + 5-10-Methylenetetrahydrofolate <-> NADP + 5-Methyltetrahydrofolate  (cytosol)
   Genes: krd:A3780_25325 or bbar:RHAL1_02630

7. 5,6,7,8-Tetrahydrofolate:Nadp+ Oxidoreductase (rxn12649_c), EC 1.5.1.3
   Folate + 2 NADPH + 2 H+ <-> 2 NADP + Tetrahydrofolate  (cytosol)
   Genes: serw:FY030_10600 or krd:A3780_02525 or this:HZT40_08735

8. 5,6,7,8-tetrahydrofolate:NADP+ oxidoreductase (rxn30104_c), EC 1.5.1.3
   NADP + Tetrahydrofolate <-> NADPH + H+ + Dihydrofolate  (cytosol)
   Genes: serw:FY030_10600 or krd:A3780_02525 or this:HZT40_08735

9. Dihydrofolate:NAD+ oxidoreductase (rxn01601_c), EC 1.5.1.3
   Dihydrofolate + NAD <-> NADH + H+ + Folate  (cytosol)
   Genes: serw:FY030_10600 or krd:A3780_02525 or this:HZT40_08735

10. 5,6,7,8-Tetrahydrofolate:NAD+ oxidoreductase (rxn14120_c), EC 1.5.1.3
   2 NAD + Tetrahydrofolate <-> 2 NADH + 2 H+ + Folate  (cytosol)
   Genes: serw:FY030_10600 or krd:A3780_02525 or this:HZT40_08735

11. Dihydrofolate:NADP+ oxidoreductase (rxn01602_c), EC 1.5.1.3
   NADP + Dihydrofolate <-> NADPH + H+ + Folate  (cytosol)
   Genes: serw:FY030_10600 or krd:A3780_02525 or this:HZT40_08735

12. 5,6,7,8-Tetrahydrofolate:NAD+ oxidoreductase (rxn32434_c), EC 1.5.1.3
   NADH + H+ + Dihydrofolate <-> NAD + Tetrahydrofolate  (cytosol)
   Genes: serw:FY030_10600 or krd:A3780_02525 or this:HZT40_08735

13. 5-Formyltetrahydrofolate Cyclo-Ligase (rxn32228_c), EC 6.3.3.2
   5-Formyltetrahydrofolate + ATP -> 5-10-Methenyltetrahydrofolate + ADP + Phosphate  (cytosol)
   Genes: thef:E1B22_06155 or lpil:LIP_0154 or krd:A3780_20000

14. RXN-6321 (rxn24149_c), EC 2.1.2.10
   H+ + 5-Formyltetrahydrofolate -> H2O + 5-10-Methenyltetrahydrofolate  (cytosol)
   Genes: malg:MALG_04228 or mym:A176_000558 or mpz:Marpi_0143 or lne:FZC33_26180 or gxl:H845_66 or krd:A3780_19965 or mvq:MYVA_1578

Genes: krd:A3780_22495, eat:EAT1b_2867, srg:XF24_00311, para:BTO02_28405, thef:E1B22_06155, lpil:LIP_0154, krd:A3780_20000, krd:A3780_13745, krd:A3780_17015, malg:MALG_04228, mym:A176_000558, mpz:Marpi_0143, lne:FZC33_26180, gxl:H845_66, krd:A3780_19965, mvq:MYVA_1578, serw:FY030_10600, krd:A3780_02525, this:HZT40_08735, krd:A3780_25325, bbar:RHAL1_02630, kor:AWR26_18830